L-glutamate biosynthesis via GLT pathway in Caenorhabditis remanei

Class: Amino-acid biosynthesis. Proteins placed by automatic annotation (unreviewed entries).

Sub-pathway: L-glutamate from 2-oxoglutarate and L-glutamine (NAD(+) route)
Step 1 of 1: glutamate synthase (NADH) (EC 1.4.1.14). Genes: CRE_03263 (E3MMN6), FL82_17289 (A0A260Z4M3)
  2 L-glutamate + NAD(+) = L-glutamine + 2-oxoglutarate + NADH + H(+) [RHEA:13753]
